A KEGG organism pathway
Organism: Neisseria arctica (Prokaryotes > Bacteria > Betaproteobacteria > Neisseria)
The steps and any description are KEGG's general ones. This genome's genes are matched to them by orthology.

## Reaction sequence 1
1. L-Glutamate => gamma-L-Glutamyl-L-cysteine. ATP + L-Glutamate + L-Cysteine <=> ADP + Orthophosphate + gamma-L-Glutamyl-L-cysteine (R00894, EC 6.3.2.2). Catalysed by glutamate---cysteine ligase: gshA (LVJ86_04155).
2. gamma-L-Glutamyl-L-cysteine => Glutathione. ATP + gamma-L-Glutamyl-L-cysteine + Glycine <=> ADP + Orthophosphate + Glutathione (R00497, EC 6.3.2.3). Catalysed by glutathione synthase: gshB (LVJ86_04960).

## Further reactions
  5-Oxoproline => L-Glutamate. ATP + 5-Oxoproline + 2 H2O <=> ADP + Orthophosphate + L-Glutamate (R00251, EC 3.5.2.9). Catalysed by 5-oxoprolinase (ATP-hydrolysing) subunit A: pxpA (LVJ86_03140); 5-oxoprolinase (ATP-hydrolysing) subunit B: pxpB (LVJ86_03150); 5-oxoprolinase (ATP-hydrolysing) subunit C: LVJ86_03145.
  Glutathione => Glutathione disulfide. Hydrogen peroxide + 2 Glutathione <=> Glutathione disulfide + 2 H2O (R00274, EC 1.11.1.9). Catalysed by glutathione peroxidase: LVJ86_09025.
  Glutathione => Cys-Gly + L-Glutamate. Glutathione + H2O <=> Cys-Gly + L-Glutamate (R00494, EC 3.4.19.13). Catalysed by gamma-glutamyltranspeptidase / glutathione hydrolase: ggt (LVJ86_00010).
  Cys-Gly => Glycine + L-Cysteine. Cys-Gly + H2O <=> L-Cysteine + Glycine (R00899, EC 3.4.11.1, 3.4.11.2). Catalysed by leucyl aminopeptidase: LVJ86_07205; aminopeptidase N: pepN (LVJ86_01585).
  Glutathione + L-Amino acid => (5-L-Glutamyl)-L-amino acid + Cys-Gly. Glutathione + L-Amino acid <=> Cys-Gly + (5-L-Glutamyl)-L-amino acid (R01262, EC 2.3.2.2). Catalysed by gamma-glutamyltranspeptidase / glutathione hydrolase: ggt.
  RX + Glutathione => R-S-Glutathione. RX + Glutathione <=> Halide + R-S-Glutathione (R03522, EC 2.5.1.18). Catalysed by glutathione S-transferase: LVJ86_03990, LVJ86_10300.
  R-S-Glutathione => R-S-Cysteinylglycine + L-Glutamate. R-S-Glutathione + H2O <=> R-S-Cysteinylglycine + L-Glutamate (R03916, EC 2.3.2.2). Catalysed by gamma-glutamyltranspeptidase / glutathione hydrolase: ggt.
  R-S-Cysteinylglycine => S-Substituted L-cysteine + Glycine. R-S-Cysteinylglycine + H2O <=> S-Substituted L-cysteine + Glycine (R04951, EC 3.4.11.1, 3.4.11.2). Catalysed by leucyl aminopeptidase: LVJ86_07205; aminopeptidase N: pepN.
  Glutathione => Glutathione disulfide. 2 Glutathione + ROOH <=> Glutathione disulfide + H2O + ROH (R12578, EC 1.11.1.27). Catalysed by glutathione-dependent peroxiredoxin: LVJ86_02680.
  NADP+ => NADPH. Isocitrate + NADP+ <=> 2-Oxoglutarate + CO2 + NADPH + H+ (R00267, EC 1.1.1.42). Catalysed by isocitrate dehydrogenase: icd (LVJ86_06585).
  NADP+ => NADPH. 6-Phospho-D-gluconate + NADP+ <=> D-Ribulose 5-phosphate + CO2 + NADPH + H+ (R01528, EC 1.1.1.44). Catalysed by 6-phosphogluconate dehydrogenase: gnd (LVJ86_11010).
  NADP+ => NADPH. beta-D-Glucose 6-phosphate + NADP+ <=> D-Glucono-1,5-lactone 6-phosphate + NADPH + H+ (R02736, EC 1.1.1.363, 1.1.1.49). Catalysed by glucose-6-phosphate 1-dehydrogenase: zwf (LVJ86_09085).
  L-Ornithine => Putrescine. L-Ornithine <=> Putrescine + CO2 (R00670, EC 4.1.1.17). Catalysed by ornithine decarboxylase: speC (LVJ86_04115).
  Putrescine => Spermidine. S-Adenosylmethioninamine + Putrescine <=> 5'-Methylthioadenosine + Spermidine (R01920, EC 2.5.1.16). Catalysed by spermidine synthase: LVJ86_04180.
  Cadaverine => Aminopropylcadaverine. S-Adenosylmethioninamine + Cadaverine <=> 5'-Methylthioadenosine + Aminopropylcadaverine (R08359, EC 2.5.1.16). Catalysed by spermidine synthase: LVJ86_04180.

This pathway is Glutathione metabolism - Neisseria arctica.
KEGG pathway naw00480
Class: Metabolism > Metabolism of other amino acids

## Modules complete in this genome
  Glutathione biosynthesis, glutamate => glutathione (M00118)
